A KEGG organism pathway
Organism: Fervidobacterium riparium (Prokaryotes > Bacteria > Thermotogota > Fervidobacterium)
Derived from the reference map by orthology, which does not show that the pathway is active here.

## Reactions
Acetoacetyl-CoA => Acetyl-CoA. 2 Acetyl-CoA <=> CoA + Acetoacetyl-CoA (R00238, EC 2.3.1.9). Catalysed by acetyl-CoA C-acetyltransferase: IB67_04585.
Enzyme N6-(dihydrolipoyl)lysine => Enzyme N6-(lipoyl)lysine. Enzyme N6-(dihydrolipoyl)lysine + NAD+ <=> Enzyme N6-(lipoyl)lysine + NADH + H+ (R07618, EC 1.8.1.4). Catalysed by dihydrolipoyl dehydrogenase: IB67_01990.
L-Lysine <=> (3S)-3,6-Diaminohexanoate (R00461, EC 5.4.3.2). Catalysed by lysine 2,3-aminomutase: IB67_05765.
(3S)-3,6-Diaminohexanoate <=> (3S,5S)-3,5-Diaminohexanoate (R03275, EC 5.4.3.3). Catalysed by beta-lysine 5,6-aminomutase alpha subunit: IB67_05745; beta-lysine 5,6-aminomutase beta subunit: IB67_05740.
(3S,5S)-3,5-Diaminohexanoate <=> (S)-5-Amino-3-oxohexanoic acid. (3S,5S)-3,5-Diaminohexanoate + H2O + NAD+ <=> (S)-5-Amino-3-oxohexanoic acid + Ammonia + NADH + H+ (R03349, EC 1.4.1.11). Catalysed by L-erythro-3,5-diaminohexanoate dehydrogenase: IB67_05770.
(S)-5-Amino-3-oxohexanoic acid => Acetoacetate + L-3-Aminobutyryl-CoA. (S)-5-Amino-3-oxohexanoic acid + Acetyl-CoA <=> L-3-Aminobutyryl-CoA + Acetoacetate (R10564, EC 2.3.1.247). Catalysed by 3-keto-5-aminohexanoate cleavage enzyme: IB67_05775.
L-3-Aminobutyryl-CoA => Crotonoyl-CoA. L-3-Aminobutyryl-CoA <=> Crotonoyl-CoA + Ammonia (R03030, EC 4.3.1.14). Catalysed by 3-aminobutyryl-CoA ammonia-lyase: IB67_05780.
Acetoacetate + Butanoyl-CoA => Acetoacetyl-CoA. Butanoyl-CoA + Acetoacetate <=> Butanoic acid + Acetoacetyl-CoA (R01365, EC 2.8.3.9). Catalysed by acetate CoA/acetoacetate CoA-transferase alpha subunit: IB67_05790; acetate CoA/acetoacetate CoA-transferase beta subunit: IB67_05785.
D-Lysine <=> (2R,5S)-2,5-Diaminohexanoate (R02852, EC 5.4.3.3). Catalysed by beta-lysine 5,6-aminomutase alpha subunit: IB67_05745; beta-lysine 5,6-aminomutase beta subunit: IB67_05740.
(2R,5S)-2,5-Diaminohexanoate <=> 2-Amino-5-oxohexanoate. (2R,5S)-2,5-Diaminohexanoate + H2O + NAD+ <=> 2-Amino-5-oxohexanoate + Ammonia + NADH + H+ (R04687, EC 1.4.1.12). Catalysed by 2,4-diaminopentanoate dehydrogenase: IB67_00430.
(2R,5S)-2,5-Diaminohexanoate <=> 2-Amino-5-oxohexanoate. (2R,5S)-2,5-Diaminohexanoate + H2O + NADP+ <=> 2-Amino-5-oxohexanoate + Ammonia + NADPH + H+ (R04688, EC 1.4.1.12). Catalysed by 2,4-diaminopentanoate dehydrogenase: IB67_00430.

Name of this pathway: Lysine degradation - Fervidobacterium riparium
KEGG pathway frr00310
Class: Metabolism > Amino acid metabolism
